EMBL GEMs Desulfovibrio vulgaris str Hildenborough: Valine, leucine, and isoleucine metabolism
Organism: Desulfovibrio vulgaris str Hildenborough
16 reactions and 17 genes.
The model file names no subsystems; reactions are grouped by the subsystem or pathway that their identifiers have in BiGG, VMH, KEGG or MetaCyc, so a group may be only a fragment of its pathway.

- H+ + 2 Pyruvate -> (S)-2-Acetolactate + CO2 in the cytosol. Acetolactate synthase (EC 2.2.1.6), encoded by (YP_009584.1 and YP_009585.1) or (YP_009584.1 and YP_009848.1) or (YP_009848.1 and YP_010595.1) or (YP_009848.1 and YP_012502.1) or (YP_010595.1 and YP_010596.1) or (YP_010595.1 and YP_010831.1) or (YP_010831.1 and YP_012502.1).
- (R)-2,3-Dihydroxy-3-methylbutanoate + Nicotinamide adenine dinucleotide phosphate <-> (S)-2-Acetolactate + H+ + Nicotinamide adenine dinucleotide phosphate - reduced in the cytosol. Ketol-acid reductoisomerase (2,3-dihydroxy-3-methylbutanoate) (EC 1.1.1.86), encoded by YP_010597.1.
- (R)-2,3-Dihydroxy-3-methylbutanoate -> 3-Methyl-2-oxobutanoate + H2O in the cytosol. Dihydroxy-acid dehydratase (2,3-dihydroxy-3-methylbutanoate) (EC 4.2.1.9), encoded by YP_012582.1.
- 3-Methyl-2-oxobutanoate + Acetyl-CoA + H2O -> 3-Carboxy-3-hydroxy-4-methylpentanoate + Coenzyme A + H+ in the cytosol. 2-isopropylmalate synthase (EC 2.3.3.13), encoded by YP_009056.1 or YP_012192.1.
- 2-Isopropylmaleate + H2O <-> 3-Carboxy-3-hydroxy-4-methylpentanoate in the cytosol. 2-isopropylmalate hydratase (EC 4.2.1.33), encoded by YP_012193.1 and YP_012194.1.
- 2-Oxoglutarate + L-Valine <-> 3-Methyl-2-oxobutanoate + L-Glutamate in the cytosol. Valine transaminase (EC 2.6.1.6), encoded by YP_012258.1 or YP_012407.1.
- 2-Oxoglutarate + L-Isoleucine <-> (S)-3-Methyl-2-oxopentanoate + L-Glutamate in the cytosol. Isoleucine transaminase (EC 2.6.1.42), encoded by YP_012258.1 or YP_012407.1.
- 2-Oxoglutarate + L-Leucine <-> 4-Methyl-2-oxopentanoate + L-Glutamate in the cytosol. Leucine transaminase (EC 2.6.1.67), encoded by YP_012258.1.
- 4-Methyl-2-oxopentanoate + L-Glutamate -> 2-Oxoglutarate + L-Leucine in the cytosol. Leucine transaminase (irreversible) (EC 2.6.1.67), encoded by YP_012407.1.
- 3-Carboxy-2-hydroxy-4-methylpentanoate + Nicotinamide adenine dinucleotide -> 3-Carboxy-4-methyl-2-oxopentanoate + H+ + Nicotinamide adenine dinucleotide - reduced in the cytosol. 3-isopropylmalate dehydrogenase (EC 1.1.1.85), encoded by YP_012196.1.
- 3-Carboxy-4-methyl-2-oxopentanoate + H+ -> 4-Methyl-2-oxopentanoate + CO2 in the cytosol. 2-Oxo-4-methyl-3-carboxypentanoate decarboxylation (EC 1.1.1.85), encoded by YP_012196.1 (can also be spontaneous).
- 3-Carboxy-2-hydroxy-4-methylpentanoate <-> 2-Isopropylmaleate + H2O in the cytosol. 3-isopropylmalate dehydratase (EC 4.2.1.33), encoded by YP_012193.1 and YP_012194.1.
- L-Threonine -> 2-Oxobutanoate + Ammonium in the cytosol. L-threonine deaminase (EC 4.3.1.19), encoded by YP_011360.1.
- 2-Oxobutanoate + H+ + Pyruvate -> (S)-2-Aceto-2-hydroxybutanoate + CO2 in the cytosol. 2-aceto-2-hydroxybutanoate synthase (EC 2.2.1.6), encoded by (YP_009584.1 and YP_009585.1) or (YP_009584.1 and YP_009848.1) or (YP_009848.1 and YP_010595.1) or (YP_009848.1 and YP_012502.1) or (YP_010595.1 and YP_010596.1) or (YP_010595.1 and YP_010831.1) or (YP_010831.1 and YP_012502.1).
- (S)-2-Aceto-2-hydroxybutanoate + H+ + Nicotinamide adenine dinucleotide phosphate - reduced <-> (R)-2,3-Dihydroxy-3-methylpentanoate + Nicotinamide adenine dinucleotide phosphate in the cytosol. Ketol-acid reductoisomerase (2-Acetolactate) (EC 1.1.1.86), encoded by YP_010597.1.
- (R)-2,3-Dihydroxy-3-methylpentanoate -> (S)-3-Methyl-2-oxopentanoate + H2O in the cytosol. Dihydroxy-acid dehydratase (2,3-dihydroxy-3-methylpentanoate) (EC 4.2.1.9), encoded by YP_012582.1.

Genes: YP_009584.1, YP_009585.1, YP_009848.1, YP_010595.1, YP_012502.1, YP_010596.1, YP_010831.1, YP_012582.1, YP_012258.1, YP_012407.1, YP_012196.1, YP_012193.1, YP_012194.1, YP_009056.1, YP_012192.1, YP_010597.1, YP_011360.1